Protoheme biosynthesis in Allosphingosinicella deserti

Class: Porphyrin-containing compound metabolism. Proteins placed by automatic annotation (unreviewed entries).

Sub-pathway: protoheme from protoporphyrin-IX
Step 1 of 1: protoporphyrin ferrochelatase (EC 4.98.1.1); coproporphyrin ferrochelatase (EC 4.99.1.9). Genes: hemH (C7I55_16530, A0A2P7QLS2)
  heme b + 2 H(+) = protoporphyrin IX + Fe(2+) [RHEA:22584]
  Fe-coproporphyrin III + 2 H(+) = coproporphyrin III + Fe(2+) [RHEA:49572]
